L-arginine degradation via ADI pathway in Rhizobium pisi

Class: Amino-acid degradation. Proteins placed by automatic annotation (unreviewed entries).

Sub-pathway: carbamoyl phosphate from L-arginine
Step 1 of 2: arginine deiminase (EC 3.5.3.6). Genes: arcA (FHS26_000797, A0A427N7T9)
  L-arginine + H2O = L-citrulline + NH4(+) [RHEA:19597]
